One subsystem of AGORA2 Paeniclostridium sordellii SSCC35109, a genome-scale metabolic model of Paeniclostridium sordellii SSCC35109, version 2.01: 7 reactions and 5 genes.
Reactions are grouped by the subsystem they have in other AGORA2 strains.

1. Glycolate oxidase, EC 1.1.3.15
   glycolate + O2 → glyoxylate + Hydrogen peroxide  (cytoplasm)
   Genes: unknown gene and Paeniclostridium_sordellii_SSCC35109__.RAST.CDS.3416
   Rhea 25314; KEGG R00475; MetaNetX MNXR100338

2. Glyoxylate Oxidase
   glyoxylate + H2O + NAD+ → 2 H+ + NADH + oxalate(2-)  (cytoplasm)
   Genes: Paeniclostridium_sordellii_SSCC35109__.RAST.CDS.492
   MetaNetX MNXR100304

3. Glycolate oxidase, EC 1.1.3.15
   glycolate + Ubiquinone-8 → glyoxylate + Ubiquinol-8  (cytoplasm)
   Genes: unknown gene and Paeniclostridium_sordellii_SSCC35109__.RAST.CDS.3416 and unknown gene
   MetaNetX MNXR55600

4. Glycolate oxidase, EC 1.1.3.15
   glycolate + Menaquinone 8 → glyoxylate + Menaquinol 8  (cytoplasm)
   Genes: unknown gene and Paeniclostridium_sordellii_SSCC35109__.RAST.CDS.3416 and unknown gene
   MetaNetX MNXR69173

5. Glycolate oxidase, EC 1.1.3.15
   2-Demethylmenaquinone 8 + glycolate → 2-Demethylmenaquinol 8 + glyoxylate  (cytoplasm)
   Genes: Paeniclostridium_sordellii_SSCC35109__.RAST.CDS.3416 and unknown genes
   MetaNetX MNXR69174

6. lacaldehyde reductase (S-propane-1,2-diol forming), EC 1.1.1.77
   H+ + (S)-lactaldehyde + NADH ⇌ (S)-propane-1,2-diol + NAD+  (cytoplasm)
   Genes: Paeniclostridium_sordellii_SSCC35109__.RAST.CDS.1434
   Rhea 15936; KEGG R02258; MetaNetX MNXR95714

7. L(+)-tartrate dehydratase, EC 4.2.1.32
   L-tartrate → H2O + Oxaloacetate  (cytoplasm)
   Genes: Paeniclostridium_sordellii_SSCC35109__.RAST.CDS.1941 or Paeniclostridium_sordellii_SSCC35109__.RAST.CDS.1942
   MetaNetX MNXR8544

Subsystem: Glyoxylate and dicarboxylate metabolism